MapMan bin: Protein homeostasis > autophagy > nucleation complexes > complex-I component ATG14
Species: Marchantia polymorpha
Database: MapMan bin assignment (PLAZA 5.0)
Identifier: 19.3.2.5
Parent bin: Protein homeostasis > autophagy > nucleation complexes

Genes assigned to this bin (1):
- Mapoly0103s0077
